CTP biosynthesis via de novo pathway in Marisediminicola antarctica

Class: Pyrimidine metabolism. Proteins placed by automatic annotation (unreviewed entries).

Sub-pathway: UDP from UMP (UMPK route)
Step 1 of 1: UMP kinase (EC 2.7.4.22). Genes: pyrH (BHD05_14355, A0A7L5AJ77)
  UMP + ATP = UDP + ADP [RHEA:24400]

Sub-pathway: CTP from UDP
Step 2 of 2: CTP synthase (glutamine hydrolyzing) (EC 6.3.4.2). Genes: pyrG (BHD05_12850, A0A7L5AKQ8)
  UTP + L-glutamine + ATP + H2O = CTP + L-glutamate + ADP + phosphate + 2 H(+) [RHEA:26426]
  UTP + NH4(+) + ATP = CTP + ADP + phosphate + 2 H(+) [RHEA:16597]
  L-glutamine + H2O = L-glutamate + NH4(+) [RHEA:15889]
